Pathway: Degradation of flavonoids - Rathayibacter oskolensis
KEGG pathway roe00946
Organism: Rathayibacter oskolensis (Prokaryotes > Bacteria > Actinomycetota > Rathayibacter)
Projected from a reference pathway through KEGG orthologs, so not all of it need apply to this organism.
Class: Metabolism > Biosynthesis of other secondary metabolites

Flavonoids are polyphenolic compounds with the C6-C3-C6 skeleton structure. Natural flavonoids, including their O-glycoside and C-glycoside forms, are synthesized as plant secondary metabolites and thus ubiquitously found in foods of plant origin. Because of the potential health benefits of dietary flavonoids, there has been much interest in characterizing the involvement of gut microbiome and identifying key metabolites and their interactions. For example, equol metabolized from soy products is known to have estrogenic activity.

Reactions
* Daidzin => Daidzein. Daidzin + H2O <=> Daidzein + beta-D-Glucose (R13051, EC 3.2.1.21). Catalysed by beta-glucosidase: Q0F99_06555, Q0F99_11545; beta-glucosidase: Q0F99_14505, Q0F99_14965.
* Genistin => Genistein. Genistin + H2O <=> Genistein + beta-D-Glucose (R13052, EC 3.2.1.21). Catalysed by beta-glucosidase: Q0F99_06555, Q0F99_11545; beta-glucosidase: Q0F99_14505, Q0F99_14965.
* Isoquercitrin => Quercetin. Isoquercitrin + H2O <=> Quercetin + beta-D-Glucose (R13065, EC 3.2.1.21). Catalysed by beta-glucosidase: Q0F99_06555, Q0F99_11545; beta-glucosidase: Q0F99_14505, Q0F99_14965.
* Naringenin 7-O-beta-D-glucoside => Naringenin. Naringenin 7-O-beta-D-glucoside + H2O <=> Naringenin + beta-D-Glucose (R13081, EC 3.2.1.21). Catalysed by beta-glucosidase: Q0F99_06555, Q0F99_11545; beta-glucosidase: Q0F99_14505, Q0F99_14965.
